A KEGG organism pathway
Organism: Devosia rhizosphaerae (Prokaryotes > Bacteria > Alphaproteobacteria > Devosia)
Derived from the reference map by orthology, which does not show that the pathway is active here.
Only part of this genome's gene assignments is listed here.

Genes
- ligA (QOV41_07135): DNA ligase (NAD+) [K01972; EC 6.5.1.2]
- dnaN (QOV41_00010): DNA polymerase III subunit beta [K02338; EC 2.7.7.7]
- holA (QOV41_01125): DNA polymerase III subunit delta [K02340; EC 2.7.7.7]
- QOV41_17890: DNA polymerase III subunit gamma/tau [K02343; EC 2.7.7.7]
- ssb (QOV41_11720): single-strand DNA-binding protein [K03111]
- mutS (QOV41_00745): DNA mismatch repair protein MutS [K03555]
- mutL (QOV41_16625): DNA mismatch repair protein MutL [K03572]
- xseA (QOV41_16560): exodeoxyribonuclease VII large subunit [K03601; EC 3.1.11.6]
- recJ (QOV41_12405): single-stranded-DNA-specific exonuclease [K07462; EC 3.1.-.-]

This pathway is Mismatch repair - Devosia rhizosphaerae.
KEGG pathway dri03430
Class: Genetic Information Processing > Replication and repair
